MapMan bin: Protein homeostasis > proteolysis > aspartic-type peptidase activities > A1-class protease (Pepsin)
Species: Solanum tuberosum
Database: MapMan bin assignment (PLAZA 5.0)
Identifier: 19.4.3.1
Parent bin: Protein homeostasis > proteolysis > aspartic-type peptidase activities

Genes assigned to this bin (97):
PGSC0003DMG400045121, PGSC0003DMG400037065, LOC102580931, PGSC0003DMG400040884, LOC102582030, LOC102586351, LOC102597566, LOC102602891, PGSC0003DMG400027447, LOC102600247, LOC102597798, LOC102601727, LOC102590947, LOC102580256, LOC102581631, LOC102593775, LOC102590210, LOC102583658, PGSC0003DMG400036253, LOC102606096, PGSC0003DMG400045497, LOC102588534, LOC102582436, LOC102600218, LOC102580132,
PGSC0003DMG400027999, LOC102582495, LOC102604732, LOC102601674, PGSC0003DMG400035630, LOC102583826, LOC102589100, LOC102584763, LOC102580497, PGSC0003DMG400008985, LOC102599987, LOC102598520, PGSC0003DMG400043036, PGSC0003DMG400010403, PGSC0003DMG401008987, LOC102583738, LOC102603034, LOC107058219, PGSC0003DMG400045992, LOC102579927, LOC102578285, PGSC0003DMG400011819, LOC102585095, PGSC0003DMG400010528, LOC102603230,
PGSC0003DMG400001781, LOC102595736, LOC102602140, PGSC0003DMG400017547, PGSC0003DMG400044361, PGSC0003DMG400008978, LOC102592303, LOC102601736, LOC102596158, LOC102580715, LOC102595370, LOC102600877, PGSC0003DMG400045513, LOC102595238, LOC102588581, PGSC0003DMG400044135, LOC102589434, PGSC0003DMG400037545, LOC102589423, LOC102577765, LOC102580501, LOC102601914, LOC102600350, LOC107059921, LOC102583397,
PGSC0003DMG400044521, LOC102595513, LOC107059920, PGSC0003DMG400013439, LOC102595346, LOC102579195, LOC102590526, PGSC0003DMG400004207, XEGIP4, PGSC0003DMG400008979, PGSC0003DMG400014802, LOC102591722, LOC102595653, LOC102595544, PGSC0003DMG400029126, LOC102598199, LOC102579167, PGSC0003DMG400042320, LOC102579288, PGSC0003DMG400004070, PGSC0003DMG400010857, PGSC0003DMG400037304
